MapMan bin: Coenzyme metabolism > iron-sulfur cluster assembly machinery > mitochondrial ISC system > assembly phase > scaffold protein (ISU)
Species: Malus domestica
Database: MapMan bin assignment (PLAZA 5.0)
Identifier: 7.11.2.1.2
Parent bin: Coenzyme metabolism > iron-sulfur cluster assembly machinery > mitochondrial ISC system > assembly phase

Genes assigned to this bin (6):
MD03G1171600, MD06G1173200, MD13G1211600, MD13G1211700, MD14G1077900, MD14G1179700
